Ubiquinone and other terpenoid-quinone biosynthesis - Bradyrhizobium zaerense LLZ17
KEGG pathway bral00130
Organism: Bradyrhizobium zaerense LLZ17
Genes are placed on KEGG's reference pathway by orthology. The organism may not use every step.
Only part of this genome's gene assignments is listed here.
Class: Metabolism > Metabolism of cofactors and vitamins

[Reactions]
- 2-Polyprenyl-6-hydroxyphenol => 2-Polyprenyl-6-methoxyphenol. 2-Polyprenyl-6-hydroxyphenol + S-Adenosyl-L-methionine <=> 2-Polyprenyl-6-methoxyphenol + S-Adenosyl-L-homocysteine (R08769, EC 2.1.1.222). Catalysed by 2-polyprenyl-6-hydroxyphenyl methylase / 3-demethylubiquinone-9 3-methyltransferase: ubiG (AB8Z38_21640).
- 3-Demethylubiquinol => Ubiquinol. S-Adenosyl-L-methionine + 3-Demethylubiquinol <=> S-Adenosyl-L-homocysteine + Ubiquinol (R12657, EC 2.1.1.64). Catalysed by 2-polyprenyl-6-hydroxyphenyl methylase / 3-demethylubiquinone-9 3-methyltransferase: ubiG.
- Phylloquinone => Phylloquinol. Phylloquinone + NADH + H+ <=> Phylloquinol + NAD+ (R03816, EC 1.6.5.2). Catalysed by NAD(P)H dehydrogenase (quinone): wrbA (AB8Z38_28030).
- Menaquinone => Menaquinol. Menaquinone + H+ + NADH <=> Menaquinol + NAD+ (R02964, EC 1.6.5.2). Catalysed by NAD(P)H dehydrogenase (quinone): wrbA.
